XMP biosynthesis via de novo pathway in Actinomadura spongiicola

Class: Purine metabolism. Proteins placed by automatic annotation (unreviewed entries).

Sub-pathway: XMP from IMP
Step 1 of 1: IMP dehydrogenase (EC 1.1.1.205). Genes: guaB (D0T12_06390, A0A372GMA3)
  IMP + NAD(+) + H2O = XMP + NADH + H(+) [RHEA:11708]
